S-adenosyl-L-methionine biosynthesis in Flavobacterium gillisiae

Class: Amino-acid biosynthesis. Proteins placed by automatic annotation (unreviewed entries).

Sub-pathway: S-adenosyl-L-methionine from L-methionine
Step 1 of 1: methionine adenosyltransferase (EC 2.5.1.6). Genes: metK (SAMN05443667_10676, A0A1H4CJZ7)
  L-methionine + ATP + H2O = S-adenosyl-L-methionine + phosphate + diphosphate [RHEA:21080]
